Photosynthesis > photophosphorylation > photosystem II > assembly > thioredoxin (TRX-M)
Panicum hallii, MapMan bin assignment (PLAZA 5.0)

Identifier: 1.1.1.3.22
Parent bin: Photosynthesis > photophosphorylation > photosystem II > assembly

Genes assigned to this bin (5):
- Pahal.7G150600
- Pahal.3G051900
- Pahal.4G001500
- Pahal.1G324000
- Pahal.7G230800
